Organism: Thermodesulfatator autotrophicus. Proteins placed by automatic annotation (unreviewed entries).

Sub-pathway: iminoaspartate from L-aspartate (oxidase route)
Step 1 of 1: L-aspartate oxidase (EC 1.4.3.16). Genes: TH606_00630 (A0A177EA11)
  L-aspartate + O2 = iminosuccinate + H2O2 [RHEA:25876]

Sub-pathway: nicotinate D-ribonucleotide from nicotinate
Step 1 of 1: nicotinate phosphoribosyltransferase (EC 6.3.4.21). Genes: TH606_03465 (A0A177E828)
  5-phospho-alpha-D-ribose 1-diphosphate + nicotinate + ATP + H2O = nicotinate beta-D-ribonucleotide + ADP + phosphate + diphosphate [RHEA:36163]

Sub-pathway: quinolinate from iminoaspartate
Step 1 of 1: quinolinate synthase (EC 2.5.1.72). Genes: nadA (TH606_07510, A0A177E740)
  iminosuccinate + dihydroxyacetone phosphate = quinolinate + phosphate + 2 H2O + H(+) [RHEA:25888]

Sub-pathway: nicotinate D-ribonucleotide from quinolinate
Step 1 of 1: nicotinate-nucleotide diphosphorylase (carboxylating) (EC 2.4.2.19). Genes: TH606_03180 (A0A177E8X3)
  nicotinate beta-D-ribonucleotide + CO2 + diphosphate = quinolinate + 5-phospho-alpha-D-ribose 1-diphosphate + 2 H(+) [RHEA:12733]

Sub-pathway: deamido-NAD(+) from nicotinate D-ribonucleotide
Step 1 of 1: nicotinate-nucleotide adenylyltransferase (EC 2.7.7.18). Genes: nadD (TH606_11050, A0A177E4M3)
  nicotinate beta-D-ribonucleotide + ATP + H(+) = deamido-NAD(+) + diphosphate [RHEA:22860]

Sub-pathway: NAD(+) from deamido-NAD(+) (L-Gln route)
Step 1 of 1: NAD(+) synthase (glutamine-hydrolyzing) (EC 6.3.5.1). Genes: nadE (TH606_06825, A0A177E7I0)
  deamido-NAD(+) + L-glutamine + ATP + H2O = L-glutamate + AMP + diphosphate + NAD(+) + H(+) [RHEA:24384]

Pathway: NAD(+) biosynthesis (cofactor biosynthesis) in Thermodesulfatator autotrophicus.
